Organism: Mus musculus (translated from human by orthology)

Regulation collected from pathway and interaction resources:
- Signalling regulators without a cited paper, each activates [this gene product]: Mapk8, Mapk9 [Cui2007, Wang]
- Ar (Androgen receptor) regulates transcription of [this gene product] [HTRIdb; PMID 20610535]

Target: Apof
Identifier: Q91V80
Protein name: Apolipoprotein F